MapMan bin: Lipid metabolism > lipid degradation > phospholipase activities
Species: Phyllostachys edulis
Database: MapMan bin assignment (PLAZA 5.0)
Identifier: 5.7.2
Parent bin: Lipid metabolism > lipid degradation
Child terms with annotated genes: Lipid metabolism > lipid degradation > phospholipase activities > phospholipase A1 activities (38); Lipid metabolism > lipid degradation > phospholipase activities > phospholipase A2 activities (42); Lipid metabolism > lipid degradation > phospholipase activities > phospholipase C activities (7); Lipid metabolism > lipid degradation > phospholipase activities > phospholipase D activities (19)

Lipid metabolism > lipid degradation > phospholipase activities > phospholipase A1 activities (38):
- PH02Gene43797
- PH02Gene09468
- PH02Gene32342
- PH02Gene47055
- PH02Gene34742
- PH02Gene45765
- PH02Gene14405
- PH02Gene08821
- PH02Gene45937
- PH02Gene04192
- PH02Gene43968
- PH02Gene17411
- PH02Gene44894
- PH02Gene14539
- PH02Gene22250
- PH02Gene43180
- PH02Gene36733
- PH02Gene16968
- PH02Gene23094
- PH02Gene30038
- PH02Gene09469
- PH02Gene14540
- PH02Gene14535
- PH02Gene30994
- PH02Gene19993
- PH02Gene12597
- PH02Gene30999
- PH02Gene04193
- PH02Gene37982
- PH02Gene11560
- PH02Gene28928
- PH02Gene37227
- PH02Gene30995
- PH02Gene26880
- PH02Gene35957
- PH02Gene29835
- PH02Gene22549
- PH02Gene22251

Lipid metabolism > lipid degradation > phospholipase activities > phospholipase A2 activities (42):
PH02Gene03069, PH02Gene06377, PH02Gene07616, PH02Gene09616, PH02Gene10620, PH02Gene13728, PH02Gene13819, PH02Gene13820, PH02Gene13821, PH02Gene13822, PH02Gene13823, PH02Gene13827, PH02Gene13830, PH02Gene13832, PH02Gene13921, PH02Gene15224, PH02Gene19332, PH02Gene21858, PH02Gene24597, PH02Gene27032, PH02Gene27289, PH02Gene27293, PH02Gene28055, PH02Gene28500, PH02Gene28501,
PH02Gene29826, PH02Gene32079, PH02Gene32570, PH02Gene35900, PH02Gene36832, PH02Gene36870, PH02Gene36871, PH02Gene39691, PH02Gene41677, PH02Gene41678, PH02Gene41679, PH02Gene41681, PH02Gene44377, PH02Gene44378, PH02Gene46006, PH02Gene47605, PH02Gene50269

Lipid metabolism > lipid degradation > phospholipase activities > phospholipase C activities (7):
- PH02Gene44586
- PH02Gene33172
- PH02Gene30011
- PH02Gene48637
- PH02Gene49324
- PH02Gene31798
- PH02Gene06031

Lipid metabolism > lipid degradation > phospholipase activities > phospholipase D activities (19):
PH02Gene26799 PH02Gene13931 PH02Gene33624 PH02Gene36341 PH02Gene20770 PH02Gene43041 PH02Gene25270 PH02Gene10648 PH02Gene00921 PH02Gene27931 PH02Gene05078 PH02Gene27382 PH02Gene08338 PH02Gene26800 PH02Gene10345 PH02Gene13930 PH02Gene23259 PH02Gene26274 PH02Gene41281
